L-histidine degradation into L-glutamate in Salipiger aestuarii

Class: Amino-acid degradation. Proteins placed by automatic annotation (unreviewed entries).

Sub-pathway: N-formimidoyl-L-glutamate from L-histidine
Step 1 of 3: histidine ammonia-lyase (EC 4.3.1.3). Genes: hutH (ATI53_100891, A0A327YNB1)
  L-histidine = trans-urocanate + NH4(+) [RHEA:21232]
Step 2 of 3: urocanate hydratase (EC 4.2.1.49). Genes: hutU (ATI53_100890, A0A327YF75)
  4-imidazolone-5-propanoate = trans-urocanate + H2O [RHEA:13101]
Step 3 of 3: imidazolonepropionase (EC 3.5.2.7). Genes: hutI (ATI53_100892, A0A327YF93)
  4-imidazolone-5-propanoate + H2O = N-formimidoyl-L-glutamate [RHEA:23660]
